One subsystem of Lelliottia_amnigena_S3_bc3__testmultiplegenomes_RAST_fbamodel_SEED_model (TheMEMOLab/SalmonMicrobialGenomeAtlas_SMGA), a genome-scale metabolic model of Lelliottia amnigena: 7 reactions and 7 genes.
The model file names no subsystems; reactions are grouped by the subsystem or pathway that their identifiers have in BiGG, VMH, KEGG or MetaCyc, so a group may be only a fragment of its pathway.

- NAD + 2-methyl-3-hydroxy-butyryl-CoA <=> NADH + H+ + 2-Methylacetoacetyl-CoA in the cytosol_0. (2S,3S)-3-hydroxy-2-methylbutanoyl-CoA:NAD+ oxidoreductase (EC 1.1.1.178, 1.1.1.35), encoded by Lelliottia_amnigena_S3_bc3__testmultiplegenomes.RAST.CDS.1089 or Lelliottia_amnigena_S3_bc3__testmultiplegenomes.RAST.CDS.2295 or Lelliottia_amnigena_S3_bc3__testmultiplegenomes.RAST.CDS.1088.
- Acetyl-CoA + Propionyl-CoA <=> CoA + 2-Methylacetoacetyl-CoA in the cytosol_0. acetyl CoA propanoyl CoA 2 C acetyltransferase (EC 2.3.1.16, 2.3.1.9), encoded by Lelliottia_amnigena_S3_bc3__testmultiplegenomes.RAST.CDS.1091 or Lelliottia_amnigena_S3_bc3__testmultiplegenomes.RAST.CDS.1090 or Lelliottia_amnigena_S3_bc3__testmultiplegenomes.RAST.CDS.2296.
- 2-Oxoglutarate + L-Isoleucine <=> L-Glutamate + 3MOP in the cytosol_0. L-Isoleucine:2-oxoglutarate aminotransferase (EC 2.6.1.42), encoded by Lelliottia_amnigena_S3_bc3__testmultiplegenomes.RAST.CDS.2364.
- 2-Oxoglutarate + L-Valine <=> L-Glutamate + 3-Methyl-2-oxobutanoate in the cytosol_0. L-Valine:2-oxoglutarate aminotransferase (EC 2.6.1.42, 2.6.1.6), encoded by Lelliottia_amnigena_S3_bc3__testmultiplegenomes.RAST.CDS.2364.
- 2-Oxoglutarate + L-Leucine <=> L-Glutamate + 4MOP in the cytosol_0. L-Leucine:2-oxoglutarate aminotransferase (EC 2.6.1.42, 2.6.1.6, 2.6.1.67), encoded by Lelliottia_amnigena_S3_bc3__testmultiplegenomes.RAST.CDS.2364.
- H2O + Methacrylyl-CoA <=> (S)-3-Hydroxyisobutyryl-CoA in the cytosol_0. (S)-3-Hydroxyisobutyryl-CoA hydro-lyase (EC 4.2.1.17), encoded by Lelliottia_amnigena_S3_bc3__testmultiplegenomes.RAST.CDS.1088 or Lelliottia_amnigena_S3_bc3__testmultiplegenomes.RAST.CDS.2295 or Lelliottia_amnigena_S3_bc3__testmultiplegenomes.RAST.CDS.1089.
- 2-methyl-3-hydroxy-butyryl-CoA <=> H2O + Tiglyl-CoA in the cytosol_0. (2S,3S)-3-Hydroxy-2-methylbutanoyl-CoA hydro-liase (EC 4.2.1.17), encoded by Lelliottia_amnigena_S3_bc3__testmultiplegenomes.RAST.CDS.1088 or Lelliottia_amnigena_S3_bc3__testmultiplegenomes.RAST.CDS.1089 or Lelliottia_amnigena_S3_bc3__testmultiplegenomes.RAST.CDS.2295.

Subsystem: Valine, leucine and isoleucine degradation